PlantSEED subsystem: Geranylgeranyldiphosphate biosynthesis

Organism: Linum usitatissimum. PlantSEED functional roles with their genes and reactions; genes were assigned by protein similarity to curated Arabidopsis enzymes.

Isopentenyl-diphosphate delta-isomerase (EC 5.3.3.2)
  genes: Lus10020210, Lus10026834
  Isopentenyldiphosphate <=> DMAPP
Geranyl-diphosphate synthase (EC 2.5.1.1)
  genes: Lus10006168, Lus10041057, Lus10022545, Lus10023287
  Isopentenyldiphosphate + DMAPP => PPi + Geranyldiphosphate
Farnesyl-diphosphate synthase (EC 2.5.1.10)
  genes: Lus10006168, Lus10041057, Lus10022545
  Isopentenyldiphosphate + Geranyldiphosphate => PPi + Farnesyldiphosphate
Geranylgeranyl pyrophosphate synthetase (EC 2.5.1.29)
  genes: Lus10017624, Lus10033582, Lus10009136, Lus10028507, Lus10028508, Lus10022499, Lus10017625, Lus10023259, Lus10016803, Lus10009138, Lus10028509, Lus10009137, Lus10025096
  Isopentenyldiphosphate + Farnesyldiphosphate => PPi + Geranylgeranyl diphosphate

Class: Cofactors

MetaCyc pathways covered: geranylgeranyl diphosphate biosynthesis; trans, trans-farnesyl diphosphate biosynthesis